# Fatty acid degradation - Trachymyrmex cornetzi
KEGG pathway tcz00071
Organism: Trachymyrmex cornetzi (Eukaryotes > Animals > Insects > Hymenoptera)
Derived from the reference map by orthology, which does not show that the pathway is active here.
Only part of this genome's gene assignments is listed here.
Class: Metabolism > Lipid metabolism

[beta-Oxidation (module M00087, complete in this genome)]
1. Palmitoyl-CoA => trans-Hexadec-2-enoyl-CoA. Palmitoyl-CoA + FAD <=> trans-Hexadec-2-enoyl-CoA + FADH2 (R01279, EC 1.3.8.7, 1.3.8.9). Catalysed by acyl-CoA dehydrogenase: Mcad (108770865); very long chain acyl-CoA dehydrogenase: Acadvl (108767516).
2. trans-Hexadec-2-enoyl-CoA <=> (S)-3-Hydroxyhexadecanoyl-CoA. (S)-3-Hydroxyhexadecanoyl-CoA <=> trans-Hexadec-2-enoyl-CoA + H2O (R04738, EC 4.2.1.17). Catalysed by enoyl-CoA hydratase: Echs1 (108767876); enoyl-CoA hydratase / long-chain 3-hydroxyacyl-CoA dehydrogenase: Mtpalpha (108764653).
3. (S)-3-Hydroxyhexadecanoyl-CoA <=> 3-Oxopalmitoyl-CoA. (S)-3-Hydroxyhexadecanoyl-CoA + NAD+ <=> 3-Oxopalmitoyl-CoA + NADH + H+ (R04737, EC 1.1.1.211). Catalysed by enoyl-CoA hydratase / long-chain 3-hydroxyacyl-CoA dehydrogenase: Mtpalpha.
4. 3-Oxopalmitoyl-CoA <=> Tetradecanoyl-CoA + Acetyl-CoA. Tetradecanoyl-CoA + Acetyl-CoA <=> CoA + 3-Oxopalmitoyl-CoA (R03991, EC 2.3.1.16). Catalysed by acetyl-CoA acyltransferase 2: yip2 (108757357); acetyl-CoA acyltransferase: Mtpbeta (108758136).
5. Tetradecanoyl-CoA => trans-Tetradec-2-enoyl-CoA. Tetradecanoyl-CoA + FAD <=> trans-Tetradec-2-enoyl-CoA + FADH2 (R03990, EC 1.3.8.7, 1.3.8.9). Catalysed by acyl-CoA dehydrogenase: Mcad; very long chain acyl-CoA dehydrogenase: Acadvl.
6. trans-Tetradec-2-enoyl-CoA <=> (S)-3-Hydroxytetradecanoyl-CoA. (S)-3-Hydroxytetradecanoyl-CoA <=> trans-Tetradec-2-enoyl-CoA + H2O (R04740, EC 4.2.1.17). Catalysed by enoyl-CoA hydratase: Echs1; enoyl-CoA hydratase / long-chain 3-hydroxyacyl-CoA dehydrogenase: Mtpalpha.
7. (S)-3-Hydroxytetradecanoyl-CoA <=> 3-Oxotetradecanoyl-CoA. (S)-3-Hydroxytetradecanoyl-CoA + NAD+ <=> 3-Oxotetradecanoyl-CoA + NADH (R04739, EC 1.1.1.211). Catalysed by enoyl-CoA hydratase / long-chain 3-hydroxyacyl-CoA dehydrogenase: Mtpalpha.
8. 3-Oxotetradecanoyl-CoA <=> Lauroyl-CoA + Acetyl-CoA. Lauroyl-CoA + Acetyl-CoA <=> CoA + 3-Oxotetradecanoyl-CoA (R03858, EC 2.3.1.16). Catalysed by acetyl-CoA acyltransferase 2: yip2; acetyl-CoA acyltransferase: Mtpbeta.
9. Lauroyl-CoA => 2-trans-Dodecenoyl-CoA. Lauroyl-CoA + FAD <=> 2-trans-Dodecenoyl-CoA + FADH2 (R03857, EC 1.3.8.7). Catalysed by acyl-CoA dehydrogenase: Mcad.
10. 2-trans-Dodecenoyl-CoA <=> (S)-3-Hydroxydodecanoyl-CoA. (S)-3-Hydroxydodecanoyl-CoA <=> 2-trans-Dodecenoyl-CoA + H2O (R04170, EC 4.2.1.17). Catalysed by enoyl-CoA hydratase: Echs1; enoyl-CoA hydratase / long-chain 3-hydroxyacyl-CoA dehydrogenase: Mtpalpha.
11. (S)-3-Hydroxydodecanoyl-CoA <=> 3-Oxododecanoyl-CoA. (S)-3-Hydroxydodecanoyl-CoA + NAD+ <=> 3-Oxododecanoyl-CoA + NADH + H+ (R04741, EC 1.1.1.211). Catalysed by enoyl-CoA hydratase / long-chain 3-hydroxyacyl-CoA dehydrogenase: Mtpalpha.
12. 3-Oxododecanoyl-CoA <=> Decanoyl-CoA + Acetyl-CoA. Decanoyl-CoA + Acetyl-CoA <=> CoA + 3-Oxododecanoyl-CoA (R04742, EC 2.3.1.16). Catalysed by acetyl-CoA acyltransferase 2: yip2; acetyl-CoA acyltransferase: Mtpbeta.
13. Decanoyl-CoA => trans-Dec-2-enoyl-CoA. Decanoyl-CoA + FAD <=> trans-Dec-2-enoyl-CoA + FADH2 (R04754, EC 1.3.8.7). Catalysed by acyl-CoA dehydrogenase: Mcad.
14. trans-Dec-2-enoyl-CoA <=> (S)-Hydroxydecanoyl-CoA. (S)-Hydroxydecanoyl-CoA <=> trans-Dec-2-enoyl-CoA + H2O (R04744, EC 4.2.1.17). Catalysed by enoyl-CoA hydratase: Echs1; enoyl-CoA hydratase / long-chain 3-hydroxyacyl-CoA dehydrogenase: Mtpalpha.
15. (S)-Hydroxydecanoyl-CoA <=> 3-Oxodecanoyl-CoA. (S)-Hydroxydecanoyl-CoA + NAD+ <=> 3-Oxodecanoyl-CoA + NADH + H+ (R04743, EC 1.1.1.211). Catalysed by enoyl-CoA hydratase / long-chain 3-hydroxyacyl-CoA dehydrogenase: Mtpalpha.
16. 3-Oxodecanoyl-CoA <=> Octanoyl-CoA + Acetyl-CoA. Octanoyl-CoA + Acetyl-CoA <=> CoA + 3-Oxodecanoyl-CoA (R03778, EC 2.3.1.16). Catalysed by acetyl-CoA acyltransferase 2: yip2; acetyl-CoA acyltransferase: Mtpbeta.
17. Octanoyl-CoA => trans-Oct-2-enoyl-CoA. Octanoyl-CoA + FAD <=> trans-Oct-2-enoyl-CoA + FADH2 (R03777, EC 1.3.8.7). Catalysed by acyl-CoA dehydrogenase: Mcad.
18. trans-Oct-2-enoyl-CoA <=> (S)-3-Hydroxyoctanoyl-CoA. (S)-3-Hydroxyoctanoyl-CoA <=> trans-Oct-2-enoyl-CoA + H2O (R04746, EC 4.2.1.17). Catalysed by enoyl-CoA hydratase: Echs1; enoyl-CoA hydratase / long-chain 3-hydroxyacyl-CoA dehydrogenase: Mtpalpha.
19. (S)-3-Hydroxyoctanoyl-CoA <=> 3-Oxooctanoyl-CoA. (S)-3-Hydroxyoctanoyl-CoA + NAD+ <=> 3-Oxooctanoyl-CoA + NADH + H+ (R04745, EC 1.1.1.211). Catalysed by enoyl-CoA hydratase / long-chain 3-hydroxyacyl-CoA dehydrogenase: Mtpalpha.
20. 3-Oxooctanoyl-CoA <=> Hexanoyl-CoA + Acetyl-CoA. Hexanoyl-CoA + Acetyl-CoA <=> CoA + 3-Oxooctanoyl-CoA (R04747, EC 2.3.1.16). Catalysed by acetyl-CoA acyltransferase 2: yip2; acetyl-CoA acyltransferase: Mtpbeta.
21. Hexanoyl-CoA => trans-Hex-2-enoyl-CoA. Hexanoyl-CoA + FAD <=> trans-Hex-2-enoyl-CoA + FADH2 (R04751, EC 1.3.8.1, 1.3.8.5, 1.3.8.7). Catalysed by butyryl-CoA dehydrogenase: Arc42 (108765108); acyl-CoA dehydrogenase: Mcad; short-chain 2-methylacyl-CoA dehydrogenase: 108764798.
22. trans-Hex-2-enoyl-CoA <=> (S)-Hydroxyhexanoyl-CoA. (S)-Hydroxyhexanoyl-CoA <=> trans-Hex-2-enoyl-CoA + H2O (R04749, EC 4.2.1.17). Catalysed by enoyl-CoA hydratase: Echs1; enoyl-CoA hydratase / long-chain 3-hydroxyacyl-CoA dehydrogenase: Mtpalpha.
23. (S)-Hydroxyhexanoyl-CoA <=> 3-Oxohexanoyl-CoA. (S)-Hydroxyhexanoyl-CoA + NAD+ <=> 3-Oxohexanoyl-CoA + NADH + H+ (R04748, EC 1.1.1.211). Catalysed by enoyl-CoA hydratase / long-chain 3-hydroxyacyl-CoA dehydrogenase: Mtpalpha.
24. 3-Oxohexanoyl-CoA <=> Butanoyl-CoA + Acetyl-CoA. Acetyl-CoA + Butanoyl-CoA <=> CoA + 3-Oxohexanoyl-CoA (R01177, EC 2.3.1.16). Catalysed by acetyl-CoA acyltransferase 2: yip2; acetyl-CoA acyltransferase: Mtpbeta.
25. Butanoyl-CoA => Crotonoyl-CoA. Butanoyl-CoA + FAD <=> FADH2 + Crotonoyl-CoA (R01175, EC 1.3.8.1, 1.3.8.7). Catalysed by butyryl-CoA dehydrogenase: Arc42; acyl-CoA dehydrogenase: Mcad; short-chain 2-methylacyl-CoA dehydrogenase: 108764798.
26. Crotonoyl-CoA <=> (S)-3-Hydroxybutanoyl-CoA. (S)-3-Hydroxybutanoyl-CoA <=> Crotonoyl-CoA + H2O (R03026, EC 4.2.1.17). Catalysed by enoyl-CoA hydratase: Echs1; enoyl-CoA hydratase / long-chain 3-hydroxyacyl-CoA dehydrogenase: Mtpalpha.
27. (S)-3-Hydroxybutanoyl-CoA <=> Acetoacetyl-CoA. Reaction R01975.
28. Acetoacetyl-CoA <=> Acetyl-CoA. 2 Acetyl-CoA <=> CoA + Acetoacetyl-CoA (R00238, EC 2.3.1.16). Catalysed by acetyl-CoA acyltransferase 2: yip2; acetyl-CoA acyltransferase: Mtpbeta.

[Further reactions]
L-Palmitoylcarnitine => Palmitoyl-CoA. Palmitoyl-CoA + L-Carnitine <=> CoA + L-Palmitoylcarnitine (R01923, EC 2.3.1.21). Catalysed by carnitine O-palmitoyltransferase 1, liver isoform: whd (108759787); carnitine O-palmitoyltransferase 2: CPT2 (108757992).
Glutaryl-CoA => Crotonoyl-CoA. Glutaryl-CoA + FAD <=> FADH2 + Crotonoyl-CoA + CO2 (R02487, EC 1.3.8.6). Catalysed by glutaryl-CoA dehydrogenase: 108758033.
Primary alcohol <=> Aldehyde. Primary alcohol + NAD+ <=> Aldehyde + NADH + H+ (R00623, EC 1.1.1.1). Catalysed by S-(hydroxymethyl)glutathione dehydrogenase / alcohol dehydrogenase: Fdh (108762750).
Aldehyde <=> Fatty acid. Aldehyde + NAD+ + H2O <=> Fatty acid + NADH + H+ (R00631, EC 1.2.1.3). Catalysed by aldehyde dehydrogenase family 7 member A1: Aldh7A1 (108763061).

[Modules complete in this genome]
beta-Oxidation (M00087)
